UDP-alpha-D-glucuronate biosynthesis in Metarhizium album ARSEF 1941

Class: Nucleotide-sugar biosynthesis. Proteins placed by automatic annotation (unreviewed entries).

Sub-pathway: UDP-alpha-D-glucuronate from UDP-alpha-D-glucose
Step 1 of 1: UDP-glucose 6-dehydrogenase (EC 1.1.1.22). Genes: MAM_03077 (A0A0B2X0K8)
  UDP-alpha-D-glucose + 2 NAD(+) + H2O = UDP-alpha-D-glucuronate + 2 NADH + 3 H(+) [RHEA:23596]
